Organism: Denitrificimonas caeni CE14, genome GCF_027498055.1 (Gammaproteobacteria); 8 of 13 orthologous groups of one pathway present.

- PanB, Ketopantoate hydroxymethyltransferase (COG0413; EC 2.1.2.11): O6P33_RS11890 (WP_269817989.1, 266 aa)
- PanE, Ketopantoate reductase (COG1893; EC 1.1.1.169): O6P33_RS07905 (WP_269817245.1, 313 aa), O6P33_RS12840 (WP_269818159.1, 308 aa)
- PanD, Aspartate 1-decarboxylase (COG0853; EC 4.1.1.11): O6P33_RS11900 (WP_269817991.1, 126 aa)
- GadA, Aspartate 1-decarboxylase (COG0076; EC 4.1.1.11): O6P33_RS02525 (WP_269818678.1, 462 aa)
- PanC, Pantothenate synthetase (pantoate--beta-alanine ligase, AMP-forming) (COG0414; EC 6.3.2.1): O6P33_RS11895 (WP_269817990.1, 282 aa)
- CoaBC, Phosphopantothenoylcysteine synthetase (COG0452; EC 4.1.1.36;EC 6.3.2.5): O6P33_RS01090 (WP_269818415.1, 402 aa)
- CoaD, Phosphopantetheine adenylyltransferase (COG0669; EC 2.7.7.3): O6P33_RS02395 (WP_269818655.1, 159 aa)
- CoaE, Dephospho-CoA kinase (COG0237; EC 2.7.1.24): O6P33_RS03530 (WP_269818867.1, 202 aa)
Not found in this genome: aPPS (COG1701), CoaA (COG1072), PanK (COG5146), PoK (COG1829), CAB4 (COG1019)

Pathway or system: Pantothenate/CoA biosynthesis.
